Organism: Homo sapiens

Components:
RFX3 (Transcription factor RFX3, UniProt P48380)
INPP5K (Inositol polyphosphate 5-phosphatase K, UniProt Q9BT40)

hu.MAP: huMAP3_05585.1
Evidence: machine learning method evidence used in automatic assertion (ECO:0008004)

Complex: Predicted complex INPP5K-RFX3
Complex Portal accession: CPX-19959